Organism: Phytophthora nicotianae P1569. Proteins placed by automatic annotation (unreviewed entries).

Sub-pathway: L-methionine from S-methyl-5-thio-alpha-D-ribose 1-phosphate
Step 1 of 6: S-methyl-5-thioribose-1-phosphate isomerase (EC 5.3.1.23). Genes: F443_07352 (V9FAZ2)
  5-(methylsulfanyl)-alpha-D-ribose 1-phosphate = 5-(methylsulfanyl)-D-ribulose 1-phosphate [RHEA:19989]

Pathway: L-methionine biosynthesis via salvage pathway (amino-acid biosynthesis) in Phytophthora nicotianae P1569.
